# Redox homeostasis > ascorbate-based redox regulation > monodehydroascorbate reductase (MDAR)

Organism: Oryza brachyantha
Source: MapMan bin assignment (PLAZA 5.0)

Genes assigned to this bin (4):
- LOC102719416 (monodehydroascorbate reductase 4, cytosolic)
- OB02G36760
- OB08G13140
- OB09G26690

Identifier: 10.5.2
Parent bin: Redox homeostasis > ascorbate-based redox regulation
